XMP biosynthesis via salvage pathway in Jiella endophytica

Class: Purine metabolism. Proteins placed by automatic annotation (unreviewed entries).

Sub-pathway: XMP from xanthine
Step 1 of 1: xanthine phosphoribosyltransferase (EC 2.4.2.22); hypoxanthine phosphoribosyltransferase (EC 2.4.2.8). Genes: gpt (E3C22_19480, A0A4Y8RCQ7)
  XMP + diphosphate = xanthine + 5-phospho-alpha-D-ribose 1-diphosphate [RHEA:10800]
  IMP + diphosphate = hypoxanthine + 5-phospho-alpha-D-ribose 1-diphosphate [RHEA:17973]
  GMP + diphosphate = guanine + 5-phospho-alpha-D-ribose 1-diphosphate [RHEA:25424]
